Glycerophospholipid metabolism in Qipengyuania soli

Class: Membrane lipid metabolism. Proteins placed by automatic annotation (unreviewed entries).

Member: glycerol-3-phosphate dehydrogenase [NAD(P)(+)] (EC 1.1.1.94); glycerol-3-phosphate dehydrogenase (NAD(+)) (EC 1.1.1.8). Genes: gpsA (IRL76_08950, A0A7S8F2N8)
  sn-glycerol 3-phosphate + NAD(+) = dihydroxyacetone phosphate + NADH + H(+) [RHEA:11092]
  sn-glycerol 3-phosphate + NADP(+) = dihydroxyacetone phosphate + NADPH + H(+) [RHEA:11096]
